phaeogem Schizocladia ischiensis, a genome-scale metabolic model of Schizocladia ischiensis: subsystems with one or two reactions (part 5 of 11)

iron reduction and absorption
- 2 a siderophore-bound Fe(III) + NADH → 2 a siderophore-bound Fe(II) + NAD+ + H+ in the cytosol. NADH:Fe2+ oxidoreductase, encoded by (S_ischiensis_contig36_11102_1) or (S_ischiensis_contig48_13864_1) or (S_ischiensis_contig24_7394_1).
- a siderophore-bound Fe(II) + H+ → a siderophore + Fe2+ in the cytosol. RXN-14960, no gene assigned.

cyanide detoxification II
- formamide + H2O → formate + ammonium in the cytosol. Formamide amidohydrolase, encoded by S_ischiensis_contig3_8985_1 and S_ischiensis_contig3_8984_1.

trans, trans-farnesyl diphosphate biosynthesis
- prenyl diphosphate + 3-methylbut-3-en-1-yl diphosphate → geranyl diphosphate + diphosphate in the cytosol. Dimethylallyl-diphosphate:isopentenyl-diphosphate, encoded by (S_ischiensis_contig38_11558_1) or (S_ischiensis_contig30_9773_1) or (S_ischiensis_contig21_6346_1) or (S_ischiensis_contig6_16357_1) or (S_ischiensis_contig3_9474_1) or (S_ischiensis_contig6_16596_1) or (S_ischiensis_contig4_12088_1) or (S_ischiensis_contig12_2699_1) or (S_ischiensis_contig2_5413_1) or (S_ischiensis_contig9_20764_1) or (S_ischiensis_contig99_21184_1) or (S_ischiensis_contig15_3739_1) or (S_ischiensis_contig9_20763_1) or (S_ischiensis_contig27_8376_1) or (S_ischiensis_contig1_152_1 and S_ischiensis_contig1_151_1) or (S_ischiensis_contig1_152_1) or (S_ischiensis_contig37_11266_1) or (S_ischiensis_contig9_20764_1 and S_ischiensis_contig9_20763_1) or (S_ischiensis_contig27_8377_1) or (S_ischiensis_contig49_13884_1) or (S_ischiensis_contig28_8457_1) or (S_ischiensis_contig31_10016_1) or (S_ischiensis_contig1_464_1) or (S_ischiensis_contig41_12486_1) or (S_ischiensis_contig44_13116_1) or (S_ischiensis_contig10_1513_1) or (S_ischiensis_contig68_17779_1).
- geranyl diphosphate + 3-methylbut-3-en-1-yl diphosphate → (2E,6E)-farnesyl diphosphate + diphosphate in the cytosol. Geranyl-diphosphate:isopentenyl-diphosphate geranyltrans-transferase, encoded by (S_ischiensis_contig38_11558_1) or (S_ischiensis_contig2_5413_1) or (S_ischiensis_contig12_2699_1) or (S_ischiensis_contig1_152_1 and S_ischiensis_contig1_151_1) or (S_ischiensis_contig1_152_1).

sucrose degradation I (sucrose phosphotransferase)
- β-D-fructofuranose + ATP → H+ + β-D-fructofuranose 6-phosphate + ADP in the cytosol. ATP:D-fructose 6-phosphotransferase, encoded by (S_ischiensis_contig1_636_1) or (S_ischiensis_contig82_19930_1) or (S_ischiensis_contig55_15441_1) or (S_ischiensis_contig2_5431_1).

sucrose degradation VII (sucrose 3-dehydrogenase)
- β-D-fructofuranose + ATP → H+ + β-D-fructofuranose 6-phosphate + ADP in the cytosol. ATP:D-fructose 6-phosphotransferase, encoded by (S_ischiensis_contig1_636_1) or (S_ischiensis_contig82_19930_1) or (S_ischiensis_contig55_15441_1) or (S_ischiensis_contig2_5431_1).

fucose degradation
- L-fuculose 1-phosphate → (S)-lactaldehyde + glycerone phosphate in the cytosol. L-Fuculose-1-phosphate lactaldehyde-lyase, encoded by (S_ischiensis_contig1_267_1) or (S_ischiensis_contig37_11385_1).

lactate biosynthesis (archaea)
- L-fuculose 1-phosphate → (S)-lactaldehyde + glycerone phosphate in the cytosol. L-Fuculose-1-phosphate lactaldehyde-lyase, encoded by (S_ischiensis_contig1_267_1) or (S_ischiensis_contig37_11385_1).

4-aminobutanoate degradation III
- 2-oxoglutarate + 4-aminobutanoate ⇌ succinate semialdehyde + L-glutamate in the cytosol. 4-Aminobutanoate:2-oxoglutarate aminotransferase, encoded by S_ischiensis_contig22_6813_1.
- succinate semialdehyde + NAD(P)+ + H2O → NAD(P)H + succinate + 2 H+ in the cytosol. Succinate-semialdehyde:NAD+ oxidoreductase, encoded by (S_ischiensis_contig59_16069_1) or (S_ischiensis_contig85_20153_1).

4-aminobutanoate degradation I
- 2-oxoglutarate + 4-aminobutanoate ⇌ succinate semialdehyde + L-glutamate in the cytosol. 4-Aminobutanoate:2-oxoglutarate aminotransferase, encoded by S_ischiensis_contig22_6813_1.
- succinate semialdehyde + H2O + NAD+ → succinate + NADH + 2 H+ in the cytosol. Succinate-semialdehyde:NAD+ oxidoreductase, encoded by S_ischiensis_contig85_20153_1.

4-aminobutanoate degradation V
- 2-oxoglutarate + 4-aminobutanoate ⇌ succinate semialdehyde + L-glutamate in the cytosol. 4-Aminobutanoate:2-oxoglutarate aminotransferase, encoded by S_ischiensis_contig22_6813_1.
- H2O + L-glutamate + NAD+ ⇌ 2-oxoglutarate + ammonium + NADH + H+ in the cytosol. L-Glutamate:NAD+ oxidoreductase (deaminating), encoded by (S_ischiensis_contig15_3867_1) or (S_ischiensis_contig15_3868_1).

4-aminobutanoate degradation II
- 2-oxoglutarate + 4-aminobutanoate ⇌ succinate semialdehyde + L-glutamate in the cytosol. 4-Aminobutanoate:2-oxoglutarate aminotransferase, encoded by S_ischiensis_contig22_6813_1.
- succinate semialdehyde + NADP+ + H2O → succinate + NADPH + 2 H+ in the cytosol. Succinate-semialdehyde:NADP+ oxidoreductase, encoded by (S_ischiensis_contig85_20153_1) or (S_ischiensis_contig59_16069_1).

L-ascorbate biosynthesis VII (plants, D-galacturonate pathway)
- L-galactono-1,4-lactone + 2 an oxidized c-type cytochrome → L-ascorbate + 2 a reduced c-type cytochrome + 3 H+ in the cytosol. GLDHase, encoded by S_ischiensis_contig5_14176_1.

lacto-series glycosphingolipids biosynthesis
- a lactotetraosylceramide + GDP-β-L-fucose → a III2-α-fucosyllactotetraosylceramide + GDP + H+ in the cytosol. GDP fucose-lactose fucosyltransferase, encoded by (S_ischiensis_contig2_5174_1 and S_ischiensis_contig2_5172_1) or (S_ischiensis_contig60_16886_1).
- UDP-α-D-galactose + a β-D-glucosyl-N-acylsphingosine → a lactosylceramide + H+ + UDP in the cytosol. 1-4 galactosyltransferase, encoded by S_ischiensis_contig38_11643_1.

pectin degradation II
- a homogalacturonan + H2O → a homogalacturonan + D-galactopyranuronate in the cytosol. Poly(1,4-alpha-D-galacturonate) galacturonohydrolase, encoded by (S_ischiensis_contig46_13488_1) or (S_ischiensis_contig46_13489_1).

O-antigen building blocks biosynthesis (E. coli)
- UDP-α-D-galactose ⇌ UDP-α-D-galactofuranose in the cytosol. UDP-D-galactopyranose furanomutase, encoded by S_ischiensis_contig30_9660_1.

mycolyl-arabinogalactan-peptidoglycan complex biosynthesis
- UDP-α-D-glucose ⇌ UDP-α-D-galactose in the cytosol. UDPglucose 4-epimerase, encoded by (S_ischiensis_contig101_1691_1) or (S_ischiensis_contig27_8267_1).
- UDP-α-D-galactose ⇌ UDP-α-D-galactofuranose in the cytosol. UDP-D-galactopyranose furanomutase, encoded by S_ischiensis_contig30_9660_1.

UDP-alpha-D-galactofuranose biosynthesis
- UDP-α-D-galactose ⇌ UDP-α-D-galactofuranose in the cytosol. UDP-D-galactopyranose furanomutase, encoded by S_ischiensis_contig30_9660_1.

superpathway of UDP-glucose-derived O-antigen building blocks biosynthesis
- UDP-α-D-glucose ⇌ UDP-α-D-galactose in the cytosol. UDPglucose 4-epimerase, encoded by (S_ischiensis_contig101_1691_1) or (S_ischiensis_contig27_8267_1).
- UDP-α-D-galactose ⇌ UDP-α-D-galactofuranose in the cytosol. UDP-D-galactopyranose furanomutase, encoded by S_ischiensis_contig30_9660_1.

tetrahydrofolate salvage from 5,10-methenyltetrahydrofolate
- a 5,10-methenyltetrahydrofolate + H2O ⇌ an N10-formyltetrahydrofolate + H+ in the cytosol. 5,10-Methenyltetrahydrofolate 5-hydrolase(decyclizing), encoded by (S_ischiensis_contig48_13740_1) or (S_ischiensis_contig29_8674_1) or (S_ischiensis_contig33_10493_1) or (S_ischiensis_contig38_11631_1).
- an N10-formyltetrahydrofolate + N1-(5-phospho-β-D-ribosyl)glycinamide ⇌ a tetrahydrofolate + N2-formyl-N1-(5-phospho-β-D-ribosyl)glycinamide + H+ in the cytosol. 10-Formyltetrahydrofolate:5'-phosphoribosylglycinamide, encoded by (S_ischiensis_contig22_6591_1) or (S_ischiensis_contig40_12325_1) or (S_ischiensis_contig2_5268_1 and S_ischiensis_contig22_6592_1) or (S_ischiensis_contig22_6591_1 and S_ischiensis_contig11_2220_1 and S_ischiensis_contig40_12325_1).

GDP-D-rhamnose biosynthesis
- GDP-α-D-mannose → GDP-4-dehydro-α-D-rhamnose + H2O in the cytosol. GDPmannose 4,6-hydro-lyase, encoded by (S_ischiensis_contig47_13637_1) or (S_ischiensis_contig118_2490_1 and S_ischiensis_contig47_13637_1).
- NAD(P)H + H+ + GDP-4-dehydro-α-D-rhamnose → GDP-α-D-rhamnose + NAD(P)+ in the cytosol. GDP-4-dehydro-D-rhamnose reductase, encoded by S_ischiensis_contig2_5590_1.

GDP-6-deoxy-D-talose biosynthesis
- GDP-α-D-mannose → GDP-4-dehydro-α-D-rhamnose + H2O in the cytosol. GDPmannose 4,6-hydro-lyase, encoded by (S_ischiensis_contig47_13637_1) or (S_ischiensis_contig118_2490_1 and S_ischiensis_contig47_13637_1).
- GDP-4-dehydro-α-D-rhamnose + NAD(P)H + H+ → GDP-6-deoxy-α-D-talose + NAD(P)+ in the cytosol. GDP-4-dehydro-D-rhamnose reductase, encoded by S_ischiensis_contig2_5590_1.

GDP-L-colitose biosynthesis
- GDP-α-D-mannose → GDP-4-dehydro-α-D-rhamnose + H2O in the cytosol. GDPmannose 4,6-hydro-lyase, encoded by (S_ischiensis_contig47_13637_1) or (S_ischiensis_contig118_2490_1 and S_ischiensis_contig47_13637_1).

GDP-mycosamine biosynthesis
- GDP-α-D-mannose → GDP-4-dehydro-α-D-rhamnose + H2O in the cytosol. GDPmannose 4,6-hydro-lyase, encoded by (S_ischiensis_contig47_13637_1) or (S_ischiensis_contig118_2490_1 and S_ischiensis_contig47_13637_1).

GDP-L-fucose biosynthesis I (from GDP-D-mannose)
- GDP-α-D-mannose → GDP-4-dehydro-α-D-rhamnose + H2O in the cytosol. GDPmannose 4,6-hydro-lyase, encoded by (S_ischiensis_contig47_13637_1) or (S_ischiensis_contig118_2490_1 and S_ischiensis_contig47_13637_1).

PWY-8225
- GDP-α-D-mannose → GDP-4-dehydro-α-D-rhamnose + H2O in the cytosol. GDPmannose 4,6-hydro-lyase, encoded by (S_ischiensis_contig47_13637_1) or (S_ischiensis_contig118_2490_1 and S_ischiensis_contig47_13637_1).

GDP-N-formyl-alpha-D-perosamine biosynthesis
- GDP-α-D-mannose → GDP-4-dehydro-α-D-rhamnose + H2O in the cytosol. GDPmannose 4,6-hydro-lyase, encoded by (S_ischiensis_contig47_13637_1) or (S_ischiensis_contig118_2490_1 and S_ischiensis_contig47_13637_1).

GDP-D-perosamine biosynthesis
- GDP-α-D-mannose → GDP-4-dehydro-α-D-rhamnose + H2O in the cytosol. GDPmannose 4,6-hydro-lyase, encoded by (S_ischiensis_contig47_13637_1) or (S_ischiensis_contig118_2490_1 and S_ischiensis_contig47_13637_1).

D-galactarate degradation I
- tartronate semialdehyde + NAD(P)H + H+ → D-glycerate + NAD(P)+ in the cytosol. (R)-Glycerate:NAD+ oxidoreductase, encoded by S_ischiensis_contig11_2209_1.
- D-glycerate + ATP → H+ + 2-phospho-D-glycerate + ADP in the cytosol. glycerate kinase, encoded by S_ischiensis_contig19_4929_1.

2-O-alpha-mannosyl-D-glycerate degradation
- D-glycerate + ATP → H+ + 2-phospho-D-glycerate + ADP in the cytosol. glycerate kinase, encoded by S_ischiensis_contig19_4929_1.

glycolate and glyoxylate degradation I
- D-glycerate + ATP → H+ + 2-phospho-D-glycerate + ADP in the cytosol. glycerate kinase, encoded by S_ischiensis_contig19_4929_1.
- an oxidized electron carrier + glycolate → a reduced two electron carrier + glyoxylate in the cytosol. glycolate dehydrogenase, encoded by S_ischiensis_contig6_16297_1.

D-glucarate degradation I
- tartronate semialdehyde + NAD(P)H + H+ → D-glycerate + NAD(P)+ in the cytosol. (R)-Glycerate:NAD+ oxidoreductase, encoded by S_ischiensis_contig11_2209_1.
- D-glycerate + ATP → H+ + 2-phospho-D-glycerate + ADP in the cytosol. glycerate kinase, encoded by S_ischiensis_contig19_4929_1.

UDP-alpha-D-glucose biosynthesis I
- UTP + α-D-glucopyranose 1-phosphate + H+ ⇌ UDP-α-D-glucose + diphosphate in the cytosol. UTP:alpha-D-glucose-1-phosphate uridylyltransferase, encoded by (S_ischiensis_contig1_559_1) or (S_ischiensis_contig45_13307_1) or (S_ischiensis_contig101_1690_1) or (S_ischiensis_contig47_13601_1) or (S_ischiensis_contig29_8877_1) or (S_ischiensis_contig1_723_1) or (S_ischiensis_contig52_15022_1 and S_ischiensis_contig58_15880_1 and S_ischiensis_contig16_4213_1 and S_ischiensis_contig80_19847_1 and S_ischiensis_contig32_10245_1 and S_ischiensis_contig53_15182_1 and S_ischiensis_contig85_20176_1 and S_ischiensis_contig14_3251_1 and S_ischiensis_contig8_19472_1 and S_ischiensis_contig9_20508_1) or (S_ischiensis_contig29_8878_1).
- α-D-glucopyranose 1-phosphate ⇌ D-glucopyranose 6-phosphate in the cytosol. alpha-D-Glucose 1-phosphate 1,6-phosphomutase, encoded by (S_ischiensis_contig29_8877_1) or (S_ischiensis_contig2_5822_1) or (S_ischiensis_contig31_10011_1) or (S_ischiensis_contig31_10062_1) or (S_ischiensis_contig8_19716_1 and S_ischiensis_contig8_19717_1 and S_ischiensis_contig8_19718_1) or (S_ischiensis_contig8_19716_1) or (S_ischiensis_contig29_8878_1) or (S_ischiensis_contig8_19717_1) or (S_ischiensis_contig64_17280_1) or (S_ischiensis_contig8_19718_1).

trehalose degradation V
- D-glucopyranose + ATP → D-glucopyranose 6-phosphate + ADP + H+ in the cytosol. ATP:D-glucose 6-phosphotransferase, encoded by (S_ischiensis_contig96_21101_1) or (S_ischiensis_contig55_15441_1) or (S_ischiensis_contig11_2108_1) or (S_ischiensis_contig1_636_1).
- α-D-glucopyranose 1-phosphate ⇌ D-glucopyranose 6-phosphate in the cytosol. alpha-D-Glucose 1-phosphate 1,6-phosphomutase, encoded by (S_ischiensis_contig29_8877_1) or (S_ischiensis_contig2_5822_1) or (S_ischiensis_contig31_10011_1) or (S_ischiensis_contig31_10062_1) or (S_ischiensis_contig8_19716_1 and S_ischiensis_contig8_19717_1 and S_ischiensis_contig8_19718_1) or (S_ischiensis_contig8_19716_1) or (S_ischiensis_contig29_8878_1) or (S_ischiensis_contig8_19717_1) or (S_ischiensis_contig64_17280_1) or (S_ischiensis_contig8_19718_1).

trehalose degradation IV
- D-glucopyranose + ATP → D-glucopyranose 6-phosphate + ADP + H+ in the cytosol. ATP:D-glucose 6-phosphotransferase, encoded by (S_ischiensis_contig96_21101_1) or (S_ischiensis_contig55_15441_1) or (S_ischiensis_contig11_2108_1) or (S_ischiensis_contig1_636_1).

GDP-glucose biosynthesis
- D-glucopyranose + ATP → D-glucopyranose 6-phosphate + ADP + H+ in the cytosol. ATP:D-glucose 6-phosphotransferase, encoded by (S_ischiensis_contig96_21101_1) or (S_ischiensis_contig55_15441_1) or (S_ischiensis_contig11_2108_1) or (S_ischiensis_contig1_636_1).
- α-D-glucopyranose 1-phosphate ⇌ D-glucopyranose 6-phosphate in the cytosol. alpha-D-Glucose 1-phosphate 1,6-phosphomutase, encoded by (S_ischiensis_contig29_8877_1) or (S_ischiensis_contig2_5822_1) or (S_ischiensis_contig31_10011_1) or (S_ischiensis_contig31_10062_1) or (S_ischiensis_contig8_19716_1 and S_ischiensis_contig8_19717_1 and S_ischiensis_contig8_19718_1) or (S_ischiensis_contig8_19716_1) or (S_ischiensis_contig29_8878_1) or (S_ischiensis_contig8_19717_1) or (S_ischiensis_contig64_17280_1) or (S_ischiensis_contig8_19718_1).

trehalose degradation I (low osmolarity)
- D-glucopyranose + ATP → D-glucopyranose 6-phosphate + ADP + H+ in the cytosol. ATP:D-glucose 6-phosphotransferase, encoded by (S_ischiensis_contig96_21101_1) or (S_ischiensis_contig55_15441_1) or (S_ischiensis_contig11_2108_1) or (S_ischiensis_contig1_636_1).

trehalose degradation II (cytosolic)
- D-glucopyranose + ATP → D-glucopyranose 6-phosphate + ADP + H+ in the cytosol. ATP:D-glucose 6-phosphotransferase, encoded by (S_ischiensis_contig96_21101_1) or (S_ischiensis_contig55_15441_1) or (S_ischiensis_contig11_2108_1) or (S_ischiensis_contig1_636_1).
- α,α-trehalose + H2O → β-D-glucopyranose + α-D-glucopyranose in the cytosol. alpha,alpha-trehalase, encoded by (S_ischiensis_contig78_19080_1) or (S_ischiensis_contig35_10839_1) or (S_ischiensis_contig10_1230_1) or (S_ischiensis_contig76_18920_1) or (S_ischiensis_contig31_9877_1) or (S_ischiensis_contig10_1232_1) or (S_ischiensis_contig76_18921_1) or (S_ischiensis_contig35_10837_1) or (S_ischiensis_contig8_19786_1) or (S_ischiensis_contig31_9877_1 and S_ischiensis_contig35_10839_1 and S_ischiensis_contig35_10837_1) or (S_ischiensis_contig10_1230_1 and S_ischiensis_contig10_1232_1).

L-idonate degradation
- D-gluconate + NAD(P)+ ⇌ 5-dehydro-D-gluconate + NAD(P)H + H+ in the cytosol. D-Gluconate:NAD+ 5-oxidoreductase, encoded by S_ischiensis_contig22_6754_1.
- ATP + D-gluconate → H+ + D-gluconate 6-phosphate + ADP in the cytosol. ATP:D-Gluconate 6-phosphotransferase, encoded by S_ischiensis_contig18_4589_1.

D-gluconate degradation
- ATP + D-gluconate → H+ + D-gluconate 6-phosphate + ADP in the cytosol. ATP:D-Gluconate 6-phosphotransferase, encoded by S_ischiensis_contig18_4589_1.

L-ascorbate biosynthesis VI (engineered pathway)
- D-glucono-1,5-lactone + H2O → H+ + D-gluconate in the cytosol. D-Glucono-1,5-lactone lactonohydrolase, encoded by (S_ischiensis_contig34_10547_1) or (S_ischiensis_contig31_9879_1) or (S_ischiensis_contig13_2942_1) or (S_ischiensis_contig34_10547_1 and S_ischiensis_contig34_10548_1) or (S_ischiensis_contig34_10548_1).
- 2,5-didehydro-D-gluconate + NADPH + H+ → 2-keto-L-gulonate + NADP+ in the cytosol. 2-dehydro-L-idonate:NADP+ 5-oxidoreductase, encoded by S_ischiensis_contig84_20051_1.

glucose degradation (oxidative)
- D-glucono-1,5-lactone + H2O → H+ + D-gluconate in the cytosol. D-Glucono-1,5-lactone lactonohydrolase, encoded by (S_ischiensis_contig34_10547_1) or (S_ischiensis_contig31_9879_1) or (S_ischiensis_contig13_2942_1) or (S_ischiensis_contig34_10547_1 and S_ischiensis_contig34_10548_1) or (S_ischiensis_contig34_10548_1).

methylamine degradation II
- methylamine + L-glutamate + ATP → N5-methyl-L-glutamine + phosphate + ADP + H+ in the cytosol. L-Glutamate:methylamine ligase (ADP-forming), encoded by S_ischiensis_contig29_8730_1.

L-glutamate biosynthesis II
- NAD(P)+ + H2O + L-glutamate ⇌ NAD(P)H + 2-oxoglutarate + ammonium + H+ in the cytosol. L-Glutamate:NAD+ oxidoreductase (deaminating), encoded by S_ischiensis_contig15_3868_1.

L-glutamate degradation X
- NAD(P)+ + H2O + L-glutamate ⇌ NAD(P)H + 2-oxoglutarate + ammonium + H+ in the cytosol. L-Glutamate:NAD+ oxidoreductase (deaminating), encoded by S_ischiensis_contig15_3868_1.

L-glutamate degradation I
- H2O + L-glutamate + NAD+ ⇌ 2-oxoglutarate + ammonium + NADH + H+ in the cytosol. L-Glutamate:NAD+ oxidoreductase (deaminating), encoded by (S_ischiensis_contig15_3867_1) or (S_ischiensis_contig15_3868_1).

L-glutamate degradation XI (reductive Stickland reaction)
- H2O + L-glutamate + NAD+ ⇌ 2-oxoglutarate + ammonium + NADH + H+ in the cytosol. L-Glutamate:NAD+ oxidoreductase (deaminating), encoded by (S_ischiensis_contig15_3867_1) or (S_ischiensis_contig15_3868_1).
- (R)-2-hydroxyglutarate + NAD+ ⇌ 2-oxoglutarate + NADH + H+ in the cytosol. KETOGLUTREDUCT-RXN, encoded by (S_ischiensis_contig5_14291_1) or (S_ischiensis_contig18_4797_1) or (S_ischiensis_contig50_14698_1) or (S_ischiensis_contig25_7707_1) or (S_ischiensis_contig48_13777_1 and S_ischiensis_contig48_13778_1).

ethene biosynthesis IV (engineered)
- H2O + L-glutamate + NAD+ ⇌ 2-oxoglutarate + ammonium + NADH + H+ in the cytosol. L-Glutamate:NAD+ oxidoreductase (deaminating), encoded by (S_ischiensis_contig15_3867_1) or (S_ischiensis_contig15_3868_1).

L-glutamate biosynthesis V
- 2-oxoglutarate + L-glutamine + 2 a reduced ferredoxin [iron-sulfur] cluster + 2 H+ → 2 L-glutamate + 2 an oxidized ferredoxin [iron-sulfur] cluster in the cytosol. L-glutamate:ferredoxin oxidoreductase (transaminating), encoded by (S_ischiensis_contig20_6026_1) or (S_ischiensis_contig73_18703_1) or (S_ischiensis_contig10_1653_1).

ammonia assimilation cycle II
- 2-oxoglutarate + L-glutamine + 2 a reduced ferredoxin [iron-sulfur] cluster + 2 H+ → 2 L-glutamate + 2 an oxidized ferredoxin [iron-sulfur] cluster in the cytosol. L-glutamate:ferredoxin oxidoreductase (transaminating), encoded by (S_ischiensis_contig20_6026_1) or (S_ischiensis_contig73_18703_1) or (S_ischiensis_contig10_1653_1).
- ammonium + L-glutamate + ATP → H+ + L-glutamine + ADP + phosphate in the cytosol. L-Glutamate:ammonia ligase (ADP-forming), encoded by (S_ischiensis_contig29_8730_1) or (S_ischiensis_contig6_16334_1) or (S_ischiensis_contig87_20254_1) or (S_ischiensis_contig1_4_1) or (S_ischiensis_contig24_7383_1).

ammonia assimilation cycle I
- L-glutamine + 2-oxoglutarate + NADH + H+ → 2 L-glutamate + NAD+ in the cytosol. L-glutamate:NAD+ oxidoreductase (transaminating), encoded by (S_ischiensis_contig10_1653_1) or (S_ischiensis_contig73_18703_1) or (S_ischiensis_contig20_6026_1).
- ammonium + L-glutamate + ATP → H+ + L-glutamine + ADP + phosphate in the cytosol. L-Glutamate:ammonia ligase (ADP-forming), encoded by (S_ischiensis_contig29_8730_1) or (S_ischiensis_contig6_16334_1) or (S_ischiensis_contig87_20254_1) or (S_ischiensis_contig1_4_1) or (S_ischiensis_contig24_7383_1).

L-glutamate biosynthesis IV
- L-glutamine + 2-oxoglutarate + NADH + H+ → 2 L-glutamate + NAD+ in the cytosol. L-glutamate:NAD+ oxidoreductase (transaminating), encoded by (S_ischiensis_contig10_1653_1) or (S_ischiensis_contig73_18703_1) or (S_ischiensis_contig20_6026_1).

L-glutamine degradation II
- L-glutamine + 2-oxoglutarate + NADPH + H+ → 2 L-glutamate + NADP+ in the cytosol. L-Glutamate:NADP+ oxidoreductase (transaminating), encoded by (S_ischiensis_contig10_1653_1) or (S_ischiensis_contig20_6026_1) or (S_ischiensis_contig73_18703_1).

ammonia assimilation cycle III
- L-glutamine + H2O → L-glutamate + ammonia + H+ in the cytosol. L-Glutamine amidohydrolase, encoded by (S_ischiensis_contig60_16891_1) or (S_ischiensis_contig55_15443_1).
- ammonium + L-glutamate + ATP → H+ + L-glutamine + ADP + phosphate in the cytosol. L-Glutamate:ammonia ligase (ADP-forming), encoded by (S_ischiensis_contig29_8730_1) or (S_ischiensis_contig6_16334_1) or (S_ischiensis_contig87_20254_1) or (S_ischiensis_contig1_4_1) or (S_ischiensis_contig24_7383_1).

L-glutamine degradation I
- L-glutamine + H2O → L-glutamate + ammonia + H+ in the cytosol. L-Glutamine amidohydrolase, encoded by (S_ischiensis_contig60_16891_1) or (S_ischiensis_contig55_15443_1).

glutaminyl-tRNAgln biosynthesis via transamidation
- L-glutamine + H2O → L-glutamate + ammonia + H+ in the cytosol. L-Glutamine amidohydrolase, encoded by (S_ischiensis_contig60_16891_1) or (S_ischiensis_contig55_15443_1).
- a tRNAGln + L-glutamate + ATP → an L-glutamyl-[tRNAGln] + AMP + diphosphate in the cytosol. RXN-9386, encoded by S_ischiensis_contig43_12985_1.

L-glutamate biosynthesis I
- L-glutamine + H2O → L-glutamate + ammonia + H+ in the cytosol. L-Glutamine amidohydrolase, encoded by (S_ischiensis_contig60_16891_1) or (S_ischiensis_contig55_15443_1).

L-asparagine biosynthesis III (tRNA-dependent)
- L-glutamine + H2O → L-glutamate + ammonia + H+ in the cytosol. L-Glutamine amidohydrolase, encoded by (S_ischiensis_contig60_16891_1) or (S_ischiensis_contig55_15443_1).

L-aspartate degradation II (aerobic)
- ammonium + L-glutamate + ATP → H+ + L-glutamine + ADP + phosphate in the cytosol. L-Glutamate:ammonia ligase (ADP-forming), encoded by (S_ischiensis_contig29_8730_1) or (S_ischiensis_contig6_16334_1) or (S_ischiensis_contig87_20254_1) or (S_ischiensis_contig1_4_1) or (S_ischiensis_contig24_7383_1).

L-aspartate degradation III (anaerobic)
- ammonium + L-glutamate + ATP → H+ + L-glutamine + ADP + phosphate in the cytosol. L-Glutamate:ammonia ligase (ADP-forming), encoded by (S_ischiensis_contig29_8730_1) or (S_ischiensis_contig6_16334_1) or (S_ischiensis_contig87_20254_1) or (S_ischiensis_contig1_4_1) or (S_ischiensis_contig24_7383_1).

L-glutamine biosynthesis I
- ammonium + L-glutamate + ATP → H+ + L-glutamine + ADP + phosphate in the cytosol. L-Glutamate:ammonia ligase (ADP-forming), encoded by (S_ischiensis_contig29_8730_1) or (S_ischiensis_contig6_16334_1) or (S_ischiensis_contig87_20254_1) or (S_ischiensis_contig1_4_1) or (S_ischiensis_contig24_7383_1).

glutathione-peroxide redox reactions
- 2 glutathione + hydrogen peroxide → glutathione disulfide + 2 H2O in the cytosol. Glutathione:hydrogen-peroxide oxidoreductase, encoded by (S_ischiensis_contig15_3516_1) or (S_ischiensis_contig73_18727_1) or (S_ischiensis_contig8_19747_1) or (S_ischiensis_contig76_18981_1) or (S_ischiensis_contig37_11282_1 and S_ischiensis_contig2_5516_1) or (S_ischiensis_contig72_18589_1) or (S_ischiensis_contig55_15389_1) or (S_ischiensis_contig3_9617_1) or (S_ischiensis_contig56_15497_1) or (S_ischiensis_contig63_17129_1 and S_ischiensis_contig63_17130_1) or (S_ischiensis_contig6_16534_1) or (S_ischiensis_contig15_3840_1 and S_ischiensis_contig29_8857_1) or (S_ischiensis_contig33_10295_1).
- glutathione disulfide + NADPH + H+ → 2 glutathione + NADP+ in the cytosol. glutathione:NADP+ oxidoreductase, encoded by (S_ischiensis_contig7_18105_1) or (S_ischiensis_contig15_3511_1).

glutathione biosynthesis
- L-glutamate + L-cysteine + ATP → γ-L-glutamyl-L-cysteine + ADP + phosphate + H+ in the cytosol. L-Glutamate:L-cysteine gamma-ligase (ADP-forming), encoded by (S_ischiensis_contig64_17222_1) or (S_ischiensis_contig65_17324_1) or (S_ischiensis_contig65_17324_1 and S_ischiensis_contig64_17222_1).
- glycine + γ-L-glutamyl-L-cysteine + ATP → glutathione + ADP + phosphate + H+ in the cytosol. gamma-L-Glutamyl-L-cysteine:glycine ligase (ADP-forming), encoded by S_ischiensis_contig37_11361_1.

homoglutathione biosynthesis
- L-glutamate + L-cysteine + ATP → γ-L-glutamyl-L-cysteine + ADP + phosphate + H+ in the cytosol. L-Glutamate:L-cysteine gamma-ligase (ADP-forming), encoded by (S_ischiensis_contig64_17222_1) or (S_ischiensis_contig65_17324_1) or (S_ischiensis_contig65_17324_1 and S_ischiensis_contig64_17222_1).

ergothioneine biosynthesis I (bacteria)
- L-glutamate + L-cysteine + ATP → γ-L-glutamyl-L-cysteine + ADP + phosphate + H+ in the cytosol. L-Glutamate:L-cysteine gamma-ligase (ADP-forming), encoded by (S_ischiensis_contig64_17222_1) or (S_ischiensis_contig65_17324_1) or (S_ischiensis_contig65_17324_1 and S_ischiensis_contig64_17222_1).

L-glutamate biosynthesis III
- L-glutamate + H2O + NADP+ ⇌ ammonium + 2-oxoglutarate + NADPH + H+ in the cytosol. L-Glutamate:NADP+ oxidoreductase (deaminating), encoded by (S_ischiensis_contig15_3868_1) or (S_ischiensis_contig51_14869_1) or (S_ischiensis_contig77_19005_1) or (S_ischiensis_contig28_8448_1).

glucosylglycerol biosynthesis
- glycerone phosphate + NAD(P)H + H+ → sn-glycerol 3-phosphate + NAD(P)+ in the cytosol. sn-Glycerol-3-phosphate:NAD+ 2-oxidoreductase, encoded by S_ischiensis_contig74_18749_1.
- α-D-glucopyranose 1-phosphate ⇌ D-glucopyranose 6-phosphate in the cytosol. alpha-D-Glucose 1-phosphate 1,6-phosphomutase, encoded by (S_ischiensis_contig29_8877_1) or (S_ischiensis_contig2_5822_1) or (S_ischiensis_contig31_10011_1) or (S_ischiensis_contig31_10062_1) or (S_ischiensis_contig8_19716_1 and S_ischiensis_contig8_19717_1 and S_ischiensis_contig8_19718_1) or (S_ischiensis_contig8_19716_1) or (S_ischiensis_contig29_8878_1) or (S_ischiensis_contig8_19717_1) or (S_ischiensis_contig64_17280_1) or (S_ischiensis_contig8_19718_1).

glycerol degradation I
- glycerol + ATP ⇌ H+ + sn-glycerol 3-phosphate + ADP in the cytosol. ATP:glycerol 3-phosphotransferase, encoded by S_ischiensis_contig24_7498_1.
- an electron-transfer quinone + sn-glycerol 3-phosphate → an electron-transfer quinol + glycerone phosphate in the cytosol. glycerol-3-phosphate dehydrogenase (quinone), encoded by (S_ischiensis_contig31_10040_1) or (S_ischiensis_contig9_20416_1) or (S_ischiensis_contig9_20416_1 and S_ischiensis_contig9_20415_1) or (S_ischiensis_contig29_8758_1).

glycerol degradation II
- dihydroxyacetone + ATP → H+ + glycerone phosphate + ADP in the cytosol. ATP:glycerone phosphotransferase, encoded by S_ischiensis_contig22_6877_1.

cylindrospermopsin biosynthesis
- L-arginine + glycine → L-ornithine + guanidinoacetate in the cytosol. L-Arginine:glycine amidinotransferase, encoded by S_ischiensis_contig41_12503_1 and S_ischiensis_contig38_11460_1.

guadinomine B biosynthesis
- L-arginine + glycine → L-ornithine + guanidinoacetate in the cytosol. L-Arginine:glycine amidinotransferase, encoded by S_ischiensis_contig41_12503_1 and S_ischiensis_contig38_11460_1.

creatine biosynthesis
- L-arginine + glycine → L-ornithine + guanidinoacetate in the cytosol. L-Arginine:glycine amidinotransferase, encoded by S_ischiensis_contig41_12503_1 and S_ischiensis_contig38_11460_1.
- S-adenosyl-L-methionine + guanidinoacetate → H+ + S-adenosyl-L-homocysteine + creatine in the cytosol. S-Adenosyl-L-methionine:guanidinoacetate N-methyltransferase, encoded by S_ischiensis_contig18_4625_1.

D-xylose degradation IV
- glycolate + NAD+ ⇌ H+ + NADH + glyoxylate in the cytosol. Glycolate:NAD+ oxidoreductase, encoded by S_ischiensis_contig3_9014_1.
- acetyl-CoA + H2O + glyoxylate → H+ + (S)-malate + CoA in the cytosol. L-Malate glyoxylate-lyase (CoA-acetylating), encoded by S_ischiensis_contig23_7004_1.

L-arabinose degradation IV
- glycolate + NAD+ ⇌ H+ + NADH + glyoxylate in the cytosol. Glycolate:NAD+ oxidoreductase, encoded by S_ischiensis_contig3_9014_1.
- acetyl-CoA + H2O + glyoxylate → H+ + (S)-malate + CoA in the cytosol. L-Malate glyoxylate-lyase (CoA-acetylating), encoded by S_ischiensis_contig23_7004_1.

glycolate and glyoxylate degradation II
- an oxidized electron carrier + glycolate → a reduced two electron carrier + glyoxylate in the cytosol. glycolate dehydrogenase, encoded by S_ischiensis_contig6_16297_1.
- acetyl-CoA + H2O + glyoxylate → H+ + (S)-malate + CoA in the cytosol. L-Malate glyoxylate-lyase (CoA-acetylating), encoded by S_ischiensis_contig23_7004_1.

glycolate and glyoxylate degradation III
- an oxidized electron carrier + glycolate → a reduced two electron carrier + glyoxylate in the cytosol. glycolate dehydrogenase, encoded by S_ischiensis_contig6_16297_1.

glycerophosphodiester degradation
- a glycerophosphodiester + H2O → an alcohol + sn-glycerol 3-phosphate + H+ in the cytosol. GLYCPDIESTER-RXN, encoded by (S_ischiensis_contig4_12233_1 and S_ischiensis_contig21_6244_1) or (S_ischiensis_contig55_15425_1) or (S_ischiensis_contig4_12233_1) or (S_ischiensis_contig21_6244_1) or (S_ischiensis_contig32_10137_1 and S_ischiensis_contig32_10138_1).
- an electron-transfer quinone + sn-glycerol 3-phosphate → an electron-transfer quinol + glycerone phosphate in the cytosol. glycerol-3-phosphate dehydrogenase (quinone), encoded by (S_ischiensis_contig31_10040_1) or (S_ischiensis_contig9_20416_1) or (S_ischiensis_contig9_20416_1 and S_ischiensis_contig9_20415_1) or (S_ischiensis_contig29_8758_1).

glycine biosynthesis I
- L-serine + a tetrahydrofolate ⇌ glycine + a 5,10-methylenetetrahydrofolate + H2O in the cytosol. 5,10-Methylenetetrahydrofolate:glycine hydroxymethyltransferase, encoded by (S_ischiensis_contig5_14214_1) or (S_ischiensis_contig10_1558_1) or (S_ischiensis_contig3_8974_1) or (S_ischiensis_contig3_8974_1 and S_ischiensis_contig5_14214_1).

methylglyoxal degradation I
- (R)-S-lactoylglutathione ⇌ methylglyoxal + glutathione in the cytosol. (R)-S-Lactoylglutathione methylglyoxal-lyase (isomerizing), encoded by (S_ischiensis_contig16_4204_1) or (S_ischiensis_contig21_6309_1) or (S_ischiensis_contig5_14414_1) or (S_ischiensis_contig3_9203_1) or (S_ischiensis_contig16_4107_1) or (S_ischiensis_contig4_11968_1) or (S_ischiensis_contig7_18381_1).
- (R)-S-lactoylglutathione + H2O → H+ + glutathione + (R)-lactate in the cytosol. S-(2-Hydroxyacyl)glutathione hydrolase, encoded by (S_ischiensis_contig69_17917_1 and S_ischiensis_contig69_17918_1) or (S_ischiensis_contig48_13824_1) or (S_ischiensis_contig69_17918_1) or (S_ischiensis_contig25_7735_1).

viridicatumtoxin biosynthesis
- prenyl diphosphate + 3-methylbut-3-en-1-yl diphosphate → geranyl diphosphate + diphosphate in the cytosol. Dimethylallyl-diphosphate:isopentenyl-diphosphate, encoded by (S_ischiensis_contig38_11558_1) or (S_ischiensis_contig30_9773_1) or (S_ischiensis_contig21_6346_1) or (S_ischiensis_contig6_16357_1) or (S_ischiensis_contig3_9474_1) or (S_ischiensis_contig6_16596_1) or (S_ischiensis_contig4_12088_1) or (S_ischiensis_contig12_2699_1) or (S_ischiensis_contig2_5413_1) or (S_ischiensis_contig9_20764_1) or (S_ischiensis_contig99_21184_1) or (S_ischiensis_contig15_3739_1) or (S_ischiensis_contig9_20763_1) or (S_ischiensis_contig27_8376_1) or (S_ischiensis_contig1_152_1 and S_ischiensis_contig1_151_1) or (S_ischiensis_contig1_152_1) or (S_ischiensis_contig37_11266_1) or (S_ischiensis_contig9_20764_1 and S_ischiensis_contig9_20763_1) or (S_ischiensis_contig27_8377_1) or (S_ischiensis_contig49_13884_1) or (S_ischiensis_contig28_8457_1) or (S_ischiensis_contig31_10016_1) or (S_ischiensis_contig1_464_1) or (S_ischiensis_contig41_12486_1) or (S_ischiensis_contig44_13116_1) or (S_ischiensis_contig10_1513_1) or (S_ischiensis_contig68_17779_1).

geranyl diphosphate biosynthesis
- prenyl diphosphate + 3-methylbut-3-en-1-yl diphosphate → geranyl diphosphate + diphosphate in the cytosol. Dimethylallyl-diphosphate:isopentenyl-diphosphate, encoded by (S_ischiensis_contig38_11558_1) or (S_ischiensis_contig30_9773_1) or (S_ischiensis_contig21_6346_1) or (S_ischiensis_contig6_16357_1) or (S_ischiensis_contig3_9474_1) or (S_ischiensis_contig6_16596_1) or (S_ischiensis_contig4_12088_1) or (S_ischiensis_contig12_2699_1) or (S_ischiensis_contig2_5413_1) or (S_ischiensis_contig9_20764_1) or (S_ischiensis_contig99_21184_1) or (S_ischiensis_contig15_3739_1) or (S_ischiensis_contig9_20763_1) or (S_ischiensis_contig27_8376_1) or (S_ischiensis_contig1_152_1 and S_ischiensis_contig1_151_1) or (S_ischiensis_contig1_152_1) or (S_ischiensis_contig37_11266_1) or (S_ischiensis_contig9_20764_1 and S_ischiensis_contig9_20763_1) or (S_ischiensis_contig27_8377_1) or (S_ischiensis_contig49_13884_1) or (S_ischiensis_contig28_8457_1) or (S_ischiensis_contig31_10016_1) or (S_ischiensis_contig1_464_1) or (S_ischiensis_contig41_12486_1) or (S_ischiensis_contig44_13116_1) or (S_ischiensis_contig10_1513_1) or (S_ischiensis_contig68_17779_1).

linalool biosynthesis I
- prenyl diphosphate + 3-methylbut-3-en-1-yl diphosphate → geranyl diphosphate + diphosphate in the cytosol. Dimethylallyl-diphosphate:isopentenyl-diphosphate, encoded by (S_ischiensis_contig38_11558_1) or (S_ischiensis_contig30_9773_1) or (S_ischiensis_contig21_6346_1) or (S_ischiensis_contig6_16357_1) or (S_ischiensis_contig3_9474_1) or (S_ischiensis_contig6_16596_1) or (S_ischiensis_contig4_12088_1) or (S_ischiensis_contig12_2699_1) or (S_ischiensis_contig2_5413_1) or (S_ischiensis_contig9_20764_1) or (S_ischiensis_contig99_21184_1) or (S_ischiensis_contig15_3739_1) or (S_ischiensis_contig9_20763_1) or (S_ischiensis_contig27_8376_1) or (S_ischiensis_contig1_152_1 and S_ischiensis_contig1_151_1) or (S_ischiensis_contig1_152_1) or (S_ischiensis_contig37_11266_1) or (S_ischiensis_contig9_20764_1 and S_ischiensis_contig9_20763_1) or (S_ischiensis_contig27_8377_1) or (S_ischiensis_contig49_13884_1) or (S_ischiensis_contig28_8457_1) or (S_ischiensis_contig31_10016_1) or (S_ischiensis_contig1_464_1) or (S_ischiensis_contig41_12486_1) or (S_ischiensis_contig44_13116_1) or (S_ischiensis_contig10_1513_1) or (S_ischiensis_contig68_17779_1).

(3R)-linalool biosynthesis
- prenyl diphosphate + 3-methylbut-3-en-1-yl diphosphate → geranyl diphosphate + diphosphate in the cytosol. Dimethylallyl-diphosphate:isopentenyl-diphosphate, encoded by (S_ischiensis_contig38_11558_1) or (S_ischiensis_contig30_9773_1) or (S_ischiensis_contig21_6346_1) or (S_ischiensis_contig6_16357_1) or (S_ischiensis_contig3_9474_1) or (S_ischiensis_contig6_16596_1) or (S_ischiensis_contig4_12088_1) or (S_ischiensis_contig12_2699_1) or (S_ischiensis_contig2_5413_1) or (S_ischiensis_contig9_20764_1) or (S_ischiensis_contig99_21184_1) or (S_ischiensis_contig15_3739_1) or (S_ischiensis_contig9_20763_1) or (S_ischiensis_contig27_8376_1) or (S_ischiensis_contig1_152_1 and S_ischiensis_contig1_151_1) or (S_ischiensis_contig1_152_1) or (S_ischiensis_contig37_11266_1) or (S_ischiensis_contig9_20764_1 and S_ischiensis_contig9_20763_1) or (S_ischiensis_contig27_8377_1) or (S_ischiensis_contig49_13884_1) or (S_ischiensis_contig28_8457_1) or (S_ischiensis_contig31_10016_1) or (S_ischiensis_contig1_464_1) or (S_ischiensis_contig41_12486_1) or (S_ischiensis_contig44_13116_1) or (S_ischiensis_contig10_1513_1) or (S_ischiensis_contig68_17779_1).